Organism: Oryza brachyantha
Source: MapMan bin assignment (PLAZA 5.0)

Genes assigned to this bin (6):
- LOC102700203 (auxilin-related protein 2-like)
- LOC102704039 (J domain-containing protein required for chloroplast accumulation response 1)
- LOC102714187 (auxilin-like protein 1)
- LOC102715703 (auxilin-related protein 2-like)
- OB01G24710
- OB01G33180

MapMan bin: Vesicle trafficking > post-Golgi trafficking > clathrin coated vesicle (CCV) machinery > CCV accessory factor activities > clathrin uncoating protein (AUL)
Identifier: 22.3.1.8.4
Parent bin: Vesicle trafficking > post-Golgi trafficking > clathrin coated vesicle (CCV) machinery > CCV accessory factor activities
